Organism: Cucumis sativus L.
Source: MapMan bin assignment (PLAZA 5.0)

Genes assigned to this bin (1):
- CsaV3_6G040790

MapMan bin: Vesicle trafficking > endocytic trafficking > Retromer-mediated protein recycling > regulatory factor (SNX1)
Identifier: 22.4.2.2
Parent bin: Vesicle trafficking > endocytic trafficking > Retromer-mediated protein recycling
